UDP-N-acetyl-alpha-D-glucosamine biosynthesis in Gossypium schwendimanii

Class: Nucleotide-sugar biosynthesis. Proteins placed by automatic annotation (unreviewed entries).

Sub-pathway: N-acetyl-alpha-D-glucosamine 1-phosphate from alpha-D-glucosamine 6-phosphate (route I)
Step 1 of 2: glucosamine-phosphate N-acetyltransferase (EC 2.3.1.4). Genes: Goshw_004960 (A0A7J9NDV2)
  D-glucosamine 6-phosphate + acetyl-CoA = N-acetyl-D-glucosamine 6-phosphate + CoA + H(+) [RHEA:10292]
Step 2 of 2: phosphoacetylglucosamine mutase (EC 5.4.2.3). Genes: Goshw_024463 (A0A7J9KUE9)
  N-acetyl-alpha-D-glucosamine 1-phosphate = N-acetyl-D-glucosamine 6-phosphate [RHEA:23804]

Not placed at a step:
Other members. Genes: Goshw_004355 (A0A7J9M0M4)
